Organism: Chelatococcus asaccharovorans. Proteins placed by automatic annotation (unreviewed entries).

Member: apolipoprotein N-acyltransferase (EC 2.3.1.269). Genes: lnt (C7450_105249, A0A2V3U6R8)
  N-terminal S-1,2-diacyl-sn-glyceryl-L-cysteinyl-[lipoprotein] + a glycerophospholipid = N-acyl-S-1,2-diacyl-sn-glyceryl-L-cysteinyl-[lipoprotein] + a 2-acyl-sn-glycero-3-phospholipid + H(+) [RHEA:48228]

Pathway: lipoprotein biosynthesis (N-acyl transfer) (protein modification) in Chelatococcus asaccharovorans.
